Organism: Noviherbaspirillum galbum. Proteins placed by automatic annotation (unreviewed entries).

Sub-pathway: L-cysteine from L-serine
Step 1 of 2: serine O-acetyltransferase (EC 2.3.1.30). Genes: cysE (G3574_22175, A0A6B3SWH7)
  L-serine + acetyl-CoA = O-acetyl-L-serine + CoA [RHEA:24560]
Step 2 of 2: cysteine synthase (EC 2.5.1.47). Genes: cysM (G3574_05920, A0A6B3SID6), cysK (G3574_23225, A0A6B3SWX9)
  O-acetyl-L-serine + hydrogen sulfide = L-cysteine + acetate [RHEA:14829]

Pathway: L-cysteine biosynthesis (amino-acid biosynthesis) in Noviherbaspirillum galbum.
